Proteasomal Pup-dependent pathway in Flavimobilis soli

Class: Protein degradation. Proteins placed by automatic annotation (unreviewed entries).

Other members. Genes: prcA (ATL41_0443, A0A2A9E9K9), prcB (ATL41_0444, A0A2A9E9W2), pafA (ATL41_0442, A0A2A9EAR9), pup (ATL41_0445, A0A2A9EC02)
